Tetrahydrofolate interconversion in Oryza meridionalis

Class: One-carbon metabolism. Proteins placed by automatic annotation (unreviewed entries).

Member: glycine hydroxymethyltransferase (EC 2.1.2.1). Genes: OMERI01G35930 (A0A0E0CAZ7), OMERI03G30670 (A0A0E0D6K8), OMERI05G15100 (A0A0E0DRQ9), OMERI11G10530 (A0A0E0F5G2)
  (6R)-5,10-methylene-5,6,7,8-tetrahydrofolate + glycine + H2O = (6S)-5,6,7,8-tetrahydrofolate + L-serine [RHEA:15481]
Member: methylenetetrahydrofolate reductase (NADH) (EC 1.5.1.54); methylenetetrahydrofolate reductase [NAD(P)H] (EC 1.5.1.20). Genes: OMERI03G35590 (A0A0E0D8P8)
  (6S)-5-methyl-5,6,7,8-tetrahydrofolate + NAD(+) = (6R)-5,10-methylene-5,6,7,8-tetrahydrofolate + NADH + H(+) [RHEA:19821]
Member: formate--tetrahydrofolate ligase (EC 6.3.4.3). Genes: OMERI09G09640 (A0A0E0EST0)
  (6S)-5,6,7,8-tetrahydrofolate + formate + ATP = (6R)-10-formyltetrahydrofolate + ADP + phosphate [RHEA:20221]
